ABC transporters - Corynebacterium faecale
KEGG pathway cfac02010
Organism: Corynebacterium faecale (Prokaryotes > Bacteria > Actinomycetota > Corynebacterium)
Projected from a reference pathway through KEGG orthologs, so not all of it need apply to this organism.
Class: Environmental Information Processing > Membrane transport

Interactions and regulation (reference wiring, genes placed by orthology)
* Orthophosphate is linked to the complex of pstB3 + pstA + pstC + pstS3 (relation type not given).
* Lipopolysaccharide is linked to the complex of tagH1 + CFAEC_00815 [wzm] (relation type not given).
* Teichoic acid is linked to the complex of tagH2 + CFAEC_05180 [tagG] (relation type not given).
* Hemine is linked to the complex of lolD/CFAEC_08670 [hrtA] + macB/CFAEC_08665 [hrtB] (relation type not given).
* Fe3+ is linked to the complex of potA2/ugpC + cysW1/cysW2 + fbpA2/CFAEC_13475 [afuA] (relation type not given).
* Molybdate is linked to the complex of modB + modA (relation type not given).
* L-Glutamate is linked to the complex of glnQ3 + artQ + glnM + glnH2 (relation type not given).
* Maltose/Maltodextrin is linked to sugC1 (relation type not given).
* Betaine/Choline/L-Proline is linked to CFAEC_07910 [proX] (relation type not given).
* Betaine/Choline/L-Proline is linked to the complex of opuBA + opuBB/yehY + opuCC (relation type not given).
* Galactose oligosaccharide/Cyclomaltodextrin/Maltodextrin is linked to sugC1 (relation type not given).
* Melibiose/Raffinose/Isomaltotriose is linked to sugC1 (relation type not given).
* Mannitol/D-Sorbitol is linked to sugC1 (relation type not given).
* D-Methionine is linked to the complex of metN1/metN2 + metP/metI + metQ1/metQ2 (relation type not given).
* Sucrose/Maltose/alpha,alpha-Trehalose is linked to sugC1 (relation type not given).
* Oligopeptide is linked to the complex of gsiA1 + oppC + dppB + dppE (relation type not given).
* alpha,alpha-Trehalose/Maltose is linked to the complex of sugB + sugA + lpqY (relation type not given).
* Cellobiose is linked to sugC1 (relation type not given).
* alpha-1,5-L-Arabinobiose/alpha-1,5-L-Arabinotriose/alpha-1,5-L-Arabinotetraose is linked to sugC1 (relation type not given).
* Chitobiose is linked to sugC1 (relation type not given).
* Coelichelin/Fe-enterobactin is linked to the complex of yfiY + fepD + yusV1 + fepG (relation type not given).
* D-Glucose/D-Mannose is linked to sugC1 (relation type not given).
* Biotin is linked to the complex of ecfT + bioM + bioY (relation type not given).
* Biotin is linked to the complex of ykoC/CFAEC_02250 [ecfT] + bioY (relation type not given).
* sn-Glycerol 3-phosphate is linked to the complex of sugC2 + araQ + ugpA + ugpB (relation type not given).

Genes
* modA (CFAEC_00875): Molybdate-binding periplasmic protein precursor [K02020]
* modB (CFAEC_00870): Molybdenum transport system permease protein ModB [K02018]
* fbpA2 (CFAEC_01820): Iron-utilization periplasmic protein precursor [K02012]
* CFAEC_13475: hypothetical protein [K02012]
* cysW1 (CFAEC_01815): Sulfate transport system permease protein CysW [K02011]
* cysW2 (CFAEC_13470): Sulfate transport system permease protein CysW [K02011]
* potA2 (CFAEC_01810): Spermidine/putrescine import ATP-binding protein PotA [K02010; EC 7.2.2.7]
* ugpC (CFAEC_13480): sn-glycerol-3-phosphate import ATP-binding protein UgpC [K02010; EC 7.2.2.7]
* CFAEC_07910: Substrate binding domain of ABC-type glycine betaine transport system [K02002]
* opuCC (CFAEC_00750): Glycine betaine/carnitine/choline-binding protein OpuCC precursor [K05845]
* opuBB (CFAEC_00755): Choline transport system permease protein OpuBB [K05846]
* yehY (CFAEC_00760): Putative osmoprotectant uptake system permease protein YehY [K05846]
* opuBA (CFAEC_00765): Choline transport ATP-binding protein OpuBA [K05847; EC 7.6.2.9]
* sugC1 (CFAEC_03155): Trehalose import ATP-binding protein SugC [K10112; EC 7.5.2.-]
* lpqY (CFAEC_03150): Trehalose-binding lipoprotein LpqY precursor [K10236]
* sugA (CFAEC_03140): Trehalose transport system permease protein SugA [K10237]
* sugB (CFAEC_03135): Trehalose transport system permease protein SugB [K10238]
* ugpB (CFAEC_06615): sn-glycerol-3-phosphate-binding periplasmic protein UgpB precursor [K05813]
* ugpA (CFAEC_06605): sn-glycerol-3-phosphate transport system permease protein UgpA [K05814]
* araQ (CFAEC_06610): L-arabinose transport system permease protein AraQ [K05815]
* sugC2 (CFAEC_06620): Trehalose import ATP-binding protein SugC [K05816; EC 7.6.2.10]
* pstS3 (CFAEC_11330): Phosphate-binding protein PstS 3 precursor [K02040]
* pstC (CFAEC_11325): Phosphate transport system permease protein PstC [K02037]
* pstA (CFAEC_11320): Phosphate transport system permease protein PstA [K02038]
* pstB3 (CFAEC_11315): Phosphate import ATP-binding protein PstB 3 [K02036; EC 7.3.2.1]
* glnH2 (CFAEC_08305): ABC transporter glutamine-binding protein GlnH precursor [K10005]
* glnM (CFAEC_08310): putative glutamine ABC transporter permease protein GlnM [K10006]
* artQ (CFAEC_08315): Arginine transport system permease protein ArtQ [K10007]
* glnQ3 (CFAEC_08300): Glutamine transport ATP-binding protein GlnQ [K10008; EC 7.4.2.1]
* metQ1 (CFAEC_02670): D-methionine-binding lipoprotein MetQ precursor [K02073]
* metQ2 (CFAEC_12320): D-methionine-binding lipoprotein MetQ precursor [K02073]
* metP (CFAEC_02660): Methionine import system permease protein MetP [K02072]
* metI (CFAEC_12310): D-methionine transport system permease protein MetI [K02072]
* metN1 (CFAEC_02665): Methionine import ATP-binding protein MetN 2 [K02071]
* metN2 (CFAEC_12315): Methionine import ATP-binding protein MetN [K02071]
* dppE (CFAEC_08545): Dipeptide-binding protein DppE precursor [K15580]
* dppB (CFAEC_08550): Dipeptide transport system permease protein DppB [K15581]
* oppC (CFAEC_08555): Oligopeptide transport system permease protein OppC [K15582]
* gsiA1 (CFAEC_08560): Glutathione import ATP-binding protein GsiA [K10823, K15583]
* yfiY (CFAEC_02925): putative siderophore-binding lipoprotein YfiY precursor [K25286]
* fepD (CFAEC_02920): Ferric enterobactin transport system permease protein FepD [K23186]
* fepG (CFAEC_02915): Ferric enterobactin transport system permease protein FepG [K23187]
* yusV1 (CFAEC_02910): putative siderophore transport system ATP-binding protein YusV [K23188; EC 7.2.2.17, 7.2.2.-]
* bioY (CFAEC_08385): Biotin transporter BioY [K03523]
* ecfT (CFAEC_08395): Energy-coupling factor transporter transmembrane protein EcfT [K16783]
* bioM (CFAEC_08390): Biotin transport ATP-binding protein BioM [K16784; EC 7.6.2.-]
* CFAEC_02250: Cobalt transport protein [K16785]
* ykoC (CFAEC_04880): Putative HMP/thiamine permease protein YkoC [K16785]
* CFAEC_08900: ABC-2 type transporter [K11051]
* drrA4 (CFAEC_08905): Daunorubicin/doxorubicin resistance ATP-binding protein DrrA [K11050]
* CFAEC_00815: ABC-2 type transporter [K09690]
* tagH1 (CFAEC_00810): Teichoic acids export ATP-binding protein TagH [K09691; EC 7.5.2.14]
* CFAEC_05180: ABC-2 type transporter [K09692]
* tagH2 (CFAEC_05175): Teichoic acids export ATP-binding protein TagH [K09693; EC 7.5.2.4]
* macB (CFAEC_02030): Macrolide export ATP-binding/permease protein MacB [K09813]
* CFAEC_08665: FtsX-like permease family protein [K09813]
* lolD (CFAEC_02035): Lipoprotein-releasing system ATP-binding protein LolD [K09814; EC 7.6.2.-]
* CFAEC_08670: putative ABC transporter ATP-binding protein [K09814; EC 7.6.2.-]
* ftsX (CFAEC_03505): Cell division protein FtsX [K09811]
* ftsE (CFAEC_03500): Cell division ATP-binding protein FtsE [K09812]
* CFAEC_14040: putative ABC transporter ATP-binding protein [K16012]
* cydD (CFAEC_14035): ATP-binding/permease protein CydD [K16013]
* yheS1 (CFAEC_06820): putative ABC transporter ATP-binding protein YheS [K18230]
* CFAEC_09245: putative ABC transporter ATP-binding protein [K18230]
